Phagosome - Montipora foliosa
KEGG pathway mfoo04145
Organism: Montipora foliosa (Eukaryotes > Animals > other Eumetazoa > Cnidarians)
Genes are placed on KEGG's reference pathway by orthology. The organism may not use every step.
Only part of this genome's gene assignments is listed here.
Class: Cellular Processes > Transport and catabolism

[Interactions and regulation (reference wiring, genes placed by orthology)]
  The complex of 138011477 [EEA1] + 137984613 [RAB5B] binds 137993169 [PIK3C3].
  The complex of 137974019 [DYNC1H]/138000461 [DYNC2H]/138012448 [DYNC1I] + 138011383 [RAB7A] binds the complex of 138013260 [TUBA] + 137993175 [TUBB].
  138013260 [TUBA] binds 137993175 [TUBB].

[Genes]
  137993169: phosphatidylinositol 3-kinase [K00914; EC 2.7.1.137]
  137996641: alkaline phosphatase-like [K01077; EC 3.1.3.1]
  137996643: alkaline phosphatase-like [K01077; EC 3.1.3.1]
  137979902: uncharacterized protein [K01363; EC 3.4.22.1]
  137980006: uncharacterized protein [K01363; EC 3.4.22.1]
  137970982: cathepsin D [K01379; EC 3.4.23.5]
  137992555: dynamin 1/3 [K01528; EC 3.6.5.5]
  138004511: V-type H+-transporting ATPase subunit H [K02144]
  137983908: V-type H+-transporting ATPase subunit A [K02145; EC 7.1.2.2]
  137991187: V-type H+-transporting ATPase subunit d [K02146]
  138007312: V-type H+-transporting ATPase subunit B [K02147]
  138001967: V-type H+-transporting ATPase subunit C [K02148]
  137979763: V-type H+-transporting ATPase subunit D [K02149]
  138008380: V-type H+-transporting ATPase subunit E [K02150]
  137968140: V-type H+-transporting ATPase subunit F [K02151]
  137993677: V-type H+-transporting ATPase subunit G [K02152]
  138012974: V-type H+-transporting ATPase subunit a [K02154]
  138000847: V-type H+-transporting ATPase 16kDa proteolipid subunit [K02155]
  137973120: V-type H+-transporting ATPase 21kDa proteolipid subunit [K03661]
  137999544: V-type H+-transporting ATPase S1 subunit [K03662]
  137972146: Ras-related C3 botulinum toxin substrate 1 [K04392]
  138006579: dynactin 1 [K04648]
  138010871: LOW QUALITY PROTEIN: actin-15B-like [K05692]
  138012582: integrin beta 1 [K05719]
  137973721: spleen tyrosine kinase [K05855; EC 2.7.10.2]
  137979621: macrophage scavenger receptor 1 [K06558]
  138013260: tubulin alpha-1 chain-like isoform X1 [K07374]
  137993175: tubulin beta-4B chain-like [K07375]
  138008262: Ras-related protein Rab-27A [K07885]
  137984613: Ras-related protein Rab-5B [K07888]
  138011383: Ras-related protein Rab-7A [K07897; EC 3.6.5.2]
  138007798: cytochrome b-245, alpha polypeptide [K08009]
  138011851: neutrophil cytosolic factor 2 [K08010]
  138000060: calnexin [K08054]
  137998055: phosphoinositide-3-kinase, regulatory subunit 4 [K08333; EC 2.7.11.1]
  137985180: beclin [K08334]
  137969584: ubiquitin-like protein ATG12 [K08336]
  138000850: ubiquitin-like modifier-activating enzyme ATG7 [K08337]
  137993260: autophagy-related protein 5 [K08339]
  137994272: gamma-aminobutyric acid receptor-associated protein-like 2 [K08341]
  137998091: gamma-aminobutyric acid receptor-associated protein [K08341]
  137973547: cysteine protease ATG4D-like [K08342; EC 3.4.22.-]
  137983245: ubiquitin-like-conjugating enzyme ATG3 [K08343]
  138006657: syntaxin 18 [K08492]
  137993080: vesicle transport protein SEC22 [K08517]
  137985129: protein transport protein SEC61 subunit beta [K09481]
  137992930: ficolin-1-A-like [K10104]
  137974019: dynein cytoplasmic 1 heavy chain [K10413]
  138000461: dynein cytoplasmic 2 heavy chain [K10414]
  138012448: dynein cytoplasmic 1 intermediate chain [K10415]
  137974368: dynein cytoplasmic 2 light intermediate chain [K10417]
  137985112: dynein light chain roadblock-type 2-like [K10419]
  137985388: dynein light chain roadblock-type 2-like [K10419]
  138012771: dynactin 2 [K10424]
  137984461: dynactin 3 [K10425]
  138004487: dynactin 4 [K10426]
  137970616: dynactin 5 [K10427]
  137999402: dynactin 6 [K10428]
  138008390: aminopeptidase N [K11140; EC 3.4.11.2]
  137970374: hepatocyte growth factor-regulated tyrosine kinase substrate [K12182]
  138011477: early endosome antigen 1 [K12478]
  137997890: vesicle-associated membrane protein 2 [K13504]
  137982024: macrophage receptor with collagenous structure [K13884]
  138007164: centractin [K16575]
  137979233: actin-related protein 10 [K16576]
  137982677: autophagy-related protein 16-1 [K17890]
  137984053: run domain Beclin-1 interacting and cysteine-rich containing protein [K19330]
  137993229: Rab5 GDP/GTP exchange factor [K20131]
  138004060: oxysterol-binding protein-related protein 1/2 [K20174]
  138003748: vacuolar protein sorting-associated protein 11 [K20179]
  137968303: vacuolar protein sorting-associated protein 16 [K20180]
  138001323: vacuolar protein sorting-associated protein 18 [K20181]
  137976158: vacuolar protein sorting-associated protein 33A [K20182]
  137984680: Vam6/Vps39-like protein vacuolar protein sorting-associated protein 39 [K20183]
  138012402: vacuolar protein sorting-associated protein 41 [K20184]
  138008009: vacuolar fusion protein MON1 [K20195]
  137984036: UV radiation resistance-associated gene protein [K21249]
  137992401: voltage-gated hydrogen channel 1 [K22644]
  137971005: vacuolar fusion protein CCZ1, animal type [K27045]
